EMBL GEMs Bacillus gottheilii FJAT 2394: Oxidative Phosphorylation
Organism: Bacillus gottheilii FJAT 2394
10 reactions and 18 genes.
The model file names no subsystems; reactions are grouped by the subsystem or pathway that their identifiers have in BiGG, VMH, KEGG or MetaCyc, so a group may be only a fragment of its pathway.

1. Calcium transport via ABC system, EC 3.6.3.8
   ATP [cytosol] + H2O [cytosol] + Calcium [extracellular space] -> ADP [cytosol] + Calcium [cytosol] + H+ [cytosol] + Phosphate [cytosol]
   Genes: WP_066448463.1

2. Formate dehydrogenase (quinone-8) (periplasm)
   2 H+ [cytosol] + Ubiquinone-8 [cytosol] + Formate [periplasm] -> Ubiquinol-8 [cytosol] + CO2 [periplasm] + H+ [periplasm]
   Genes: WP_066442202.1 and WP_066442203.1

3. Formate Dehydrogenase (menaquinone-8) (periplasm)
   2 H+ [cytosol] + Menaquinone 8 [cytosol] + Formate [periplasm] -> Menaquinol 8 [cytosol] + CO2 [periplasm] + H+ [periplasm]
   Genes: WP_066442202.1 and WP_066442203.1

4. Glucose dehydrogenase (ubiquinone-8 as acceptor) (periplasm)
   Ubiquinone-8 [cytosol] + D-Glucose [periplasm] + H2O [periplasm] -> Ubiquinol-8 [cytosol] + D-Gluconate [periplasm] + H+ [periplasm]
   Genes: WP_066442188.1

5. L-Lactate dehydrogenase (ubiquinone), EC 1.1.2.3
   L-Lactate + Ubiquinone-8 -> Pyruvate + Ubiquinol-8  (cytosol)
   Genes: WP_066451046.1 and WP_066451049.1 and WP_066451053.1

6. L-Lactate dehydrogenase (menaquinone), EC 1.1.2.3
   L-Lactate + Menaquinone 8 -> Menaquinol 8 + Pyruvate  (cytosol)
   Genes: WP_066451046.1 and WP_066451049.1 and WP_066451053.1

7. NADPH Quinone Reductase (Ubiquinone-8)
   H+ + NADPH + Ubiquinone-8 -> NADP+ + Ubiquinol-8  (cytosol)
   Genes: WP_066445525.1

8. Nitrite Reductase (NADH), EC 1.7.1.4
   5 H+ + 3 NADH + Nitrite -> 2 H2O + 3 NAD+ + Ammonium  (cytosol)
   Genes: WP_066449417.1 or (WP_066449462.1 and WP_066449468.1)

9. QRr
   H+ + NADPH + Ubiquinone -> NADP+ + Ubiquinol  (cytosol)
   Genes: WP_066448478.1

10. Thioredoxin reductase (NADPH), EC 1.8.1.9
   H+ + NADPH + Oxidized thioredoxin -> NADP+ + Reduced thioredoxin  (cytosol)
   Genes: WP_066442043.1 or WP_066442158.1 or WP_066442622.1 or WP_066442797.1 or WP_066449874.1 or WP_066450033.1